A KEGG organism pathway
Organism: Candidatus Nanogingivalaceae bacterium JCVI_28_bin.11 (Prokaryotes > Bacteria > Bacteria incertae sedis > unclassified Nanogingivalaceae)
Derived from the reference map by orthology, which does not show that the pathway is active here.
Only part of this genome's gene assignments is listed here.

Reactions:
UDP-alpha-D-galactose <=> UDP-glucose. UDP-glucose <=> UDP-alpha-D-galactose (R00291, EC 5.1.3.2). Catalysed by UDP-glucose 4-epimerase: galE (HXK95_003155).
alpha-D-Glucose <=> alpha-D-Glucose 6-phosphate. ATP + alpha-D-Glucose <=> ADP + alpha-D-Glucose 6-phosphate (R01786, EC 2.7.1.2). Catalysed by glucokinase: HXK95_000630.

This pathway is Galactose metabolism - Candidatus Nanogingivalaceae bacterium JCVI_28_bin.11.
KEGG pathway nbj00052
Class: Metabolism > Carbohydrate metabolism
